# Nucleotide metabolism > purines > phosphotransfers > adenylate kinase

Organism: Spirodela polyrhiza
Source: MapMan bin assignment (PLAZA 5.0)

Genes assigned to this bin (6):
Spipo11G0043200, Spipo12G0042900, Spipo13G0019400, Spipo17G0030000, Spipo4G0067200, Spipo7G0050400

Identifier: 6.1.4.1
Parent bin: Nucleotide metabolism > purines > phosphotransfers
